# One carbon pool by folate - Thermosynechococcus sichuanensis
KEGG pathway tsq00670
Organism: Thermosynechococcus sichuanensis (Prokaryotes > Bacteria > Cyanobacteriota > Thermosynechococcus)
The steps and any description are KEGG's general ones. This genome's genes are matched to them by orthology.
Only part of this genome's gene assignments is listed here.
Class: Metabolism > Metabolism of cofactors and vitamins

Reactions
- 5,10-Methylenetetrahydrofolate <=> 5,10-Methenyltetrahydrofolate. 5,10-Methylenetetrahydrofolate + NADP+ <=> 5,10-Methenyltetrahydrofolate + NADPH (R01220, EC 1.5.1.5). Catalysed by methylenetetrahydrofolate dehydrogenase (NADP+) / methenyltetrahydrofolate cyclohydrolase: folD (D3A95_09445).
- 5,10-Methenyltetrahydrofolate <=> 10-Formyltetrahydrofolate. 5,10-Methenyltetrahydrofolate + H2O <=> 10-Formyltetrahydrofolate + H+ (R01655, EC 3.5.4.9). Catalysed by methylenetetrahydrofolate dehydrogenase (NADP+) / methenyltetrahydrofolate cyclohydrolase: folD.
- S-Adenosyl-L-homocysteine => L-Homocysteine. S-Adenosyl-L-homocysteine + H2O <=> Adenosine + L-Homocysteine (R00192, EC 3.13.2.1). Catalysed by adenosylhomocysteinase: D3A95_12585.
- 5-Methyltetrahydrofolate <=> Tetrahydrofolate. 5-Methyltetrahydrofolate + L-Homocysteine <=> Tetrahydrofolate + L-Methionine (R00946, EC 2.1.1.13). Catalysed by 5-methyltetrahydrofolate--homocysteine methyltransferase: metH (D3A95_12365).
- Tetrahydrofolate <=> 5,10-Methylenetetrahydrofolate. [Protein]-S8-aminomethyldihydrolipoyllysine + Tetrahydrofolate <=> Dihydrolipoylprotein + 5,10-Methylenetetrahydrofolate + Ammonia (R04125, EC 2.1.2.10). Catalysed by glycine cleavage system T protein (aminomethyltransferase): gcvT (D3A95_11675).
- 5,10-Methenyltetrahydrofolate => Folinic acid. Folinic acid <=> 5,10-Methenyltetrahydrofolate + H2O (R02300, EC 2.1.2.10). Catalysed by glycine cleavage system T protein (aminomethyltransferase): gcvT.
- 10-Formyltetrahydrofolate => Tetrahydrofolate. 10-Formyltetrahydrofolate + H2O <=> Formate + Tetrahydrofolate (R00944, EC 3.5.1.10). Catalysed by formyltetrahydrofolate deformylase: purU (D3A95_00190).
- 10-Formyltetrahydrofolate <=> Tetrahydrofolate. 10-Formyltetrahydrofolate + 1-(5'-Phosphoribosyl)-5-amino-4-imidazolecarboxamide <=> Tetrahydrofolate + 1-(5'-Phosphoribosyl)-5-formamido-4-imidazolecarboxamide (R04560, EC 2.1.2.3). Catalysed by phosphoribosylaminoimidazolecarboxamide formyltransferase / IMP cyclohydrolase: purH (D3A95_12030).

Other genes on the map
- gcvP (D3A95_10755): glycine cleavage system P protein (glycine dehydrogenase) [K00281; EC 1.4.4.2]
- lpdA (D3A95_04015): (GenBank) dihydrolipoyl dehydrogenase [K00382; EC 1.8.1.4]
- gcvH (D3A95_03160): glycine cleavage system H protein [K02437]

Modules complete in this genome
- Glycine cleavage system (M00621)
